Phospholipid metabolism in Acetobacter vaccinii

Class: Lipid metabolism. Proteins placed by automatic annotation (unreviewed entries).

Member: acyl phosphate:glycerol-3-phosphate acyltransferase (EC 2.3.1.275). Genes: plsY (FLP30_01350, A0A5C1YKZ0)
  an acyl phosphate + sn-glycerol 3-phosphate = a 1-acyl-sn-glycero-3-phosphate + phosphate [RHEA:34075]
Member: phosphate acyltransferase (EC 2.3.1.274). Genes: plsX (FLP30_10100, A0A5C1YS95)
  a fatty acyl-[ACP] + phosphate = an acyl phosphate + holo-[ACP] [RHEA:42292]
